Organism: Zea mays CML277
Source: MaizeGDB_E2P2_CML277 E2P2 pathway table (computationally predicted pathway/genome database)

Reaction steps:
1. ammonium + L-glutamate + ATP => H+ + L-glutamine + ADP + phosphate (EC 6.3.1.2)
   enzyme: glutamine synthetase, encoded by Zm00024ab009670, Zm00024ab047590, Zm00024ab055970, Zm00024ab060670, Zm00024ab100280, Zm00024ab193630, Zm00024ab257950, Zm00024ab408380, Zm00024ab443170
2. 2 ATP + L-glutamine + hydrogen carbonate + H2O => L-glutamate + carbamoyl phosphate + 2 ADP + phosphate + 2 H+ (EC 6.3.5.5)
   enzyme: carbamoyl-phosphate synthase (glutamine-hydrolyzing), encoded by Zm00024ab162890, Zm00024ab191930, Zm00024ab256270, Zm00024ab364680
3. L-ornithine + carbamoyl phosphate <=> H+ + L-citrulline + phosphate (EC 2.1.3.3)
   enzyme: ornithine carbamoyltransferase, encoded by Zm00024ab185090, Zm00024ab185100, Zm00024ab191540, Zm00024ab231120, Zm00024ab256040, Zm00024ab412140
   follows step 8
4. L-citrulline [in] => L-citrulline [out]
   no enzyme is linked to this step in the database
5. L-citrulline [in] => L-citrulline [out]
   no enzyme is linked to this step in the database
6. H+ + L-citrulline + phosphate => L-ornithine + carbamoyl phosphate (EC 2.1.3.3)
   no enzyme is linked to this step in the database
7. L-ornithine [in] => L-ornithine [out]
   no enzyme is linked to this step in the database
8. L-ornithine [in] => L-ornithine [out]
   no enzyme is linked to this step in the database
9. carbamoyl phosphate + ADP + H2O + H+ <=> ammonium + hydrogen carbonate + ATP (EC 2.7.2.2)
   no enzyme is linked to this step in the database
   follows step 6

Genes (19): Zm00024ab009670, Zm00024ab047590, Zm00024ab055970, Zm00024ab060670, Zm00024ab100280, Zm00024ab193630, Zm00024ab257950, Zm00024ab408380, Zm00024ab443170, Zm00024ab162890, Zm00024ab191930, Zm00024ab256270, Zm00024ab364680, Zm00024ab185090, Zm00024ab185100, Zm00024ab191540, Zm00024ab231120, Zm00024ab256040, Zm00024ab412140

The pathway described above is: ornithine-citrulline shuttle

Identifier: PWY-7060
Pathway class: Photosynthesis
Linked pathways: CO2 -> Calvin-Benson-Bassham cycle

Summary (from the reference record of this pathway):
In plants photorespiratory glycine oxidation in leaf mitochondria yields ammonia in large amounts. The excessive amount of cytotoxic ammonia inside mitochondria is refixed into glutamate in the chloroplasts [PMID 19555410] since the critical enzyme glutamate synthase (GOGAT) is exclusively located in the chloroplasts. However our knowledge about how ammonia is shuffled from mitochondria into chloroplasts is incomplete. The original thoughts are that ammonia itself is either actively or passively transported into chloroplasts and it is in the chloroplasts where ammonia is refixed. Two other proposals emerged since the discovery of a mitochondrial localized glutamine synthase which suggested that ammonia is refixed into glutamine within mitochondria [PMID 15273293] and transported, in the form of either glutamine [PMID 16143558] or citrulline [PMID 15273293, 8278506] into chloroplasts thereafter. In the form of citrulline, the ornithine-citrulline shuttle not only transfers ammonia from mitochondria to chloroplasts, it also simultaneously transfers one molecule of CO2 that is released from photorespiration back into chloroplasts for refixation. However, this proposed dual-functional shuttle comes with an energy cost. Comparing to the conventional proposal of direct ammonia transfer, it would consume two additional molecules of ATP. On the other hand, the glutamine-glutamate shuttle although only transfers ammonia would not cost any additional energy [PMID 16143558]. Up to date, there is not enough evidence to distinguish which one(s) of the three scenarios operate in vivo.
